Organism: Thermothelomyces thermophilus ATCC 42464. Proteins placed by automatic annotation (unreviewed entries).

Sub-pathway: CTP from UDP
Step 2 of 2: CTP synthase (glutamine hydrolyzing) (EC 6.3.4.2). Genes: MYCTH_2112181 (G2QKF6)
  UTP + L-glutamine + ATP + H2O = CTP + L-glutamate + ADP + phosphate + 2 H(+) [RHEA:26426]

Pathway: CTP biosynthesis via de novo pathway (pyrimidine metabolism) in Thermothelomyces thermophilus ATCC 42464.
